A KEGG organism pathway
Organism: Hippocampus comes (tiger tail seahorse) (Eukaryotes > Animals > Fishes > other Teleostei)
The steps and any description are KEGG's general ones. This genome's genes are matched to them by orthology.

Genes:
* tyro3 (109520241): tyrosine-protein kinase receptor TYRO3 [K05116; EC 2.7.10.1]
* 109507723: C-type lectin domain family 4 member M-like isoform X1 [K06563]
* 109513179: perlucin-like protein [K06563]
* 109527499: CD209 antigen-like isoform X1 [K06563]
* phb1 (109519340): prohibitin [K17080]

The pathway described above: Virion - Flavivirus and Alphavirus - Hippocampus comes (tiger tail seahorse)
KEGG pathway hcq03264
Class: Genetic Information Processing > Information processing in viruses
